Organism: Motiliproteus coralliicola. Proteins placed by automatic annotation (unreviewed entries).

Member: thymidylate synthase (EC 2.1.1.45). Genes: thyA (DV711_18910, A0A369W836)
  dUMP + (6R)-5,10-methylene-5,6,7,8-tetrahydrofolate = 7,8-dihydrofolate + dTMP [RHEA:12104]

Pathway: dTTP biosynthesis (pyrimidine metabolism) in Motiliproteus coralliicola.
